# Lipopolysaccharide biosynthesis - Bartonella bennetti
KEGG pathway bben00540
Organism: Bartonella bennetti (Prokaryotes > Bacteria > Alphaproteobacteria > Bartonella)
Genes are placed on KEGG's reference pathway by orthology. The organism may not use every step.
Only part of this genome's gene assignments is listed here.
Class: Metabolism > Glycan biosynthesis and metabolism

Lipopolysaccharide (LPS) is the major component of the outer membrane of Gram-negative bacteria consisting of three domains: a hydrophobic anchor called lipid A, a non-repeating core oligosaccharide (OS) and a repetitive glycan polymer called O-antigen or O-polysaccharide (O-PS). The enzymes for the biosynthesis of lipid A are well conserved among Gram-negative bacterial species. The core OS connecting lipid A with O-antigen is divided into inner and outer parts. Five core types, K-12 and R1-R4, are identified in Escherichia coli, with the common inner part composed of Kdo (ketodeoxyoctulosonic acid) and Hep (heptose) residues and the outer part made of various sugar residues. O-antigen is the most variable part used for serotyping of pathogenic Escherichia coli, where about 170 types are known. All three domains are involved in toxicity, pathogenicity, antimicrobial resistance and other activities.

## Reactions
* UDP-N-acetyl-alpha-D-glucosamine => UDP-3-O-(3-hydroxytetradecanoyl)-N-acetylglucosamine. (3R)-3-Hydroxytetradecanoyl-[acyl-carrier protein] + UDP-N-acetyl-alpha-D-glucosamine <=> Acyl-carrier protein + UDP-3-O-(3-hydroxytetradecanoyl)-N-acetylglucosamine (R04567, EC 2.3.1.129). Catalysed by UDP-N-acetylglucosamine acyltransferase: lpxA (ACJTDF_02345).
* UDP-2,3-bis(3-hydroxytetradecanoyl)glucosamine + Lipid X => Lipid A disaccharide. UDP-2,3-bis(3-hydroxytetradecanoyl)glucosamine + Lipid X <=> UDP + Lipid A disaccharide (R04606, EC 2.4.1.182). Catalysed by lipid-A-disaccharide synthase: lpxB (ACJTDF_02355).
* Lipid A disaccharide => 2,3,2'3'-Tetrakis(3-hydroxytetradecanoyl)-D-glucosaminyl-1,6-beta-D-glucosamine 1,4'-bisphosphate. ATP + Lipid A disaccharide <=> ADP + 2,3,2'3'-Tetrakis(3-hydroxytetradecanoyl)-D-glucosaminyl-1,6-beta-D-glucosamine 1,4'-bisphosphate (R04657, EC 2.7.1.130). Catalysed by tetraacyldisaccharide 4'-kinase: lpxK (ACJTDF_00390).
